Organism: Drosophila melanogaster

Ligands in cell-cell communication lists:
kuz: listed by FlyPhoneDB2; other; moderate rank; prediction

Receptor: side-VIII